Organism: Daucus carota
Source: MapMan bin assignment (PLAZA 5.0)

Genes assigned to this bin (2):
- DCAR_001476
- DCAR_020711

MapMan bin: Vesicle trafficking > endocytic trafficking > ESCRT-mediated sorting > ESCRT-III complex > component VPS20
Identifier: 22.4.1.3.1
Parent bin: Vesicle trafficking > endocytic trafficking > ESCRT-mediated sorting > ESCRT-III complex
